Organism: Paenibacillus rhizovicinus. Proteins placed by automatic annotation (unreviewed entries).

Sub-pathway: 5-phospho-alpha-D-ribose 1-diphosphate from D-ribose 5-phosphate (route I)
Step 1 of 1: ribose-phosphate diphosphokinase (EC 2.7.6.1). Genes: prs (GZH47_14780, A0A6C0P9S1)
  D-ribose 5-phosphate + ATP = 5-phospho-alpha-D-ribose 1-diphosphate + AMP + H(+) [RHEA:15609]

Not placed at a step:
Member: phosphopentomutase (EC 5.4.2.7). Genes: deoB (GZH47_04915, A0A6C0NWG1)
  2-deoxy-alpha-D-ribose 1-phosphate = 2-deoxy-D-ribose 5-phosphate [RHEA:27658]
  alpha-D-ribose 1-phosphate = D-ribose 5-phosphate [RHEA:18793]

Pathway: 5-phospho-alpha-D-ribose 1-diphosphate biosynthesis (metabolic intermediate biosynthesis) in Paenibacillus rhizovicinus.
